Adenosylcobalamin biosynthesis in Cellulosilyticum lentocellum DSM 5427

Class: Cofactor biosynthesis. Proteins placed by automatic annotation (unreviewed entries).

Sub-pathway: cob(II)yrinate a,c-diamide from sirohydrochlorin (anaerobic route)
Step 10 of 10: cobyrinate a,c-diamide synthase (glutamine-hydrolyzing) (EC 6.3.5.11). Genes: cbiA (Clole_3424, F2JRT1)
  cob(II)yrinate + 2 L-glutamine + 2 ATP + 2 H2O = cob(II)yrinate a,c diamide + 2 L-glutamate + 2 ADP + 2 phosphate + 2 H(+) [RHEA:26289]

Sub-pathway: adenosylcobalamin from cob(II)yrinate a,c-diamide
Step 5 of 7: adenosylcobinamide-phosphate guanylyltransferase (EC 2.7.7.62); adenosylcobinamide kinase (EC 2.7.1.156). Genes: Clole_3417 (F2JRS4)
  adenosylcob(III)inamide phosphate + GTP + H(+) = adenosylcob(III)inamide-GDP + diphosphate [RHEA:22712]
  adenosylcob(III)inamide + GTP = adenosylcob(III)inamide phosphate + GDP + H(+) [RHEA:15765]
  adenosylcob(III)inamide + ATP = adenosylcob(III)inamide phosphate + ADP + H(+) [RHEA:15769]
Step 7 of 7: adenosylcobinamide-GDP ribazoletransferase (EC 2.7.8.26). Genes: cobS (Clole_3416, F2JRS3)
  alpha-ribazole + adenosylcob(III)inamide-GDP = adenosylcob(III)alamin + GMP + H(+) [RHEA:16049]
  alpha-ribazole 5'-phosphate + adenosylcob(III)inamide-GDP = adenosylcob(III)alamin 5'-phosphate + GMP + H(+) [RHEA:23560]

Not placed at a step:
Member: threonine-phosphate decarboxylase (EC 4.1.1.81). Genes: Clole_3422 (F2JRS9)
  O-phospho-L-threonine + H(+) = (R)-1-aminopropan-2-yl phosphate + CO2 [RHEA:11492]
Other members. Genes: cobD (Clole_3423, F2JRT0), cobQ (Clole_3425, F2JRT2)
